EMBL GEMs Loktanella sediminum DSM 28715: Pyrimidine catabolism
Organism: Loktanella sediminum DSM 28715
3 reactions and 3 genes.
The model file names no subsystems; reactions are grouped by the subsystem or pathway that their identifiers have in BiGG, VMH, KEGG or MetaCyc, so a group may be only a fragment of its pathway.

reaction | equation | compartment | EC | gene rule | PMID
DHPM1: Dihydropyrimidinase (5,6-dihydrouracil) | 5,6-dihydrouracil + H2O => H+ + N-Carbamoyl-beta-alanine | cytosol | 3.5.2.2 | WP_072900833.1 | -
UPPN: B-ureidopropionase | 2 H+ + H2O + N-Carbamoyl-beta-alanine => Beta-Alanine + CO2 + Ammonium | cytosol | 3.5.1.6 | WP_072901958.1 | -
DURAD: Dihydrouracil dehydrogenase (NADP) | 5,6-dihydrouracil + NADP+ <=> H+ + NADPH + Uracil | cytosol | 1.3.1.2 | WP_072898908.1 | -

Genes: WP_072900833.1, WP_072898908.1, WP_072901958.1